Glycine biosynthesis in Microlunatus kandeliicorticis

Class: Amino-acid biosynthesis. Proteins placed by automatic annotation (unreviewed entries).

Sub-pathway: glycine from L-serine
Step 1 of 1: glycine hydroxymethyltransferase (EC 2.1.2.1). Genes: glyA (FHX74_002459, A0A7W3ITC2)
  (6R)-5,10-methylene-5,6,7,8-tetrahydrofolate + glycine + H2O = (6S)-5,6,7,8-tetrahydrofolate + L-serine [RHEA:15481]
